MapMan bin: Chromatin organisation > nucleosome remodeling > SWI/SNF chromatin remodeling complexes > core modules > component SWP73
Species: Arabidopsis thaliana
Database: MapMan bin assignment (PLAZA 5.0)
Identifier: 12.4.1.1.3
Parent bin: Chromatin organisation > nucleosome remodeling > SWI/SNF chromatin remodeling complexes > core modules

Genes assigned to this bin (2):
- AT3G01890 (SWIB/MDM2 domain superfamily protein)
- CHC1 (SWIB/MDM2 domain superfamily protein)
